# Biotin metabolism - Geobacter sulfurreducens PCA
KEGG pathway gsu00780
Organism: Geobacter sulfurreducens PCA (Prokaryotes > Bacteria > Thermodesulfobacteriota > Geobacter)
Genes are placed on KEGG's reference pathway by orthology. The organism may not use every step.
Class: Metabolism > Metabolism of cofactors and vitamins

Pimeloyl-ACP biosynthesis, BioC-BioH pathway, malonyl-ACP => pimeloyl-ACP (module M00572, complete in this genome)
1. Malonyl-[acyl-carrier protein] => Malonyl-[acp] methyl ester. S-Adenosyl-L-methionine + Malonyl-[acyl-carrier protein] <=> S-Adenosyl-L-homocysteine + Malonyl-[acp] methyl ester (R09543, EC 2.1.1.197). Catalysed by malonyl-CoA O-methyltransferase: bioC (GSU2627).
2. Malonyl-[acp] methyl ester => 3-Ketoglutaryl-[acp] methyl ester. Malonyl-[acp] methyl ester + Malonyl-[acyl-carrier protein] <=> 3-Ketoglutaryl-[acp] methyl ester + CO2 + Acyl-carrier protein (R10115, EC 2.3.1.179, 2.3.1.41). Catalysed by 3-oxoacyl-[acyl-carrier-protein] synthase I: GSU3168, GSU3181; 3-oxoacyl-[acyl-carrier-protein] synthase II: fabF-2 (GSU1605), fabF-1 (GSU0460).
3. 3-Ketoglutaryl-[acp] methyl ester => 3-Hydroxyglutaryl-[acp] methyl ester. 3-Ketoglutaryl-[acp] methyl ester + NADPH + H+ <=> 3-Hydroxyglutaryl-[acp] methyl ester + NADP+ (R10116, EC 1.1.1.100). Catalysed by 3-oxoacyl-[acyl-carrier protein] reductase: fabG-1 (GSU0461), fabG-2 (GSU1603).
4. 3-Hydroxyglutaryl-[acp] methyl ester => Enoylglutaryl-[acp] methyl ester. 3-Hydroxyglutaryl-[acp] methyl ester <=> Enoylglutaryl-[acp] methyl ester + H2O (R10117, EC 4.2.1.59). Catalysed by 3-hydroxyacyl-[acyl-carrier-protein] dehydratase: fabZ-2 (GSU2265), fabZ-1 (GSU0458).
5. Enoylglutaryl-[acp] methyl ester => Glutaryl-[acp] methyl ester. Enoylglutaryl-[acp] methyl ester + NADPH + H+ <=> Glutaryl-[acp] methyl ester + NADP+ (R10118, EC 1.3.1.10). Catalysed by enoyl-[acyl-carrier protein] reductase I: fabI (GSU1008).
6. Glutaryl-[acp] methyl ester => 3-Ketopimeloyl-[acp] methyl ester. Glutaryl-[acp] methyl ester + Malonyl-[acyl-carrier protein] <=> 3-Ketopimeloyl-[acp] methyl ester + CO2 + Acyl-carrier protein (R10119, EC 2.3.1.179, 2.3.1.41). Catalysed by 3-oxoacyl-[acyl-carrier-protein] synthase I: GSU3168, GSU3181; 3-oxoacyl-[acyl-carrier-protein] synthase II: fabF-2, fabF-1.
7. 3-Ketopimeloyl-[acp] methyl ester => 3-Hydroxypimeloyl-[acp] methyl ester. 3-Ketopimeloyl-[acp] methyl ester + NADPH + H+ <=> 3-Hydroxypimeloyl-[acp] methyl ester + NADP+ (R10120, EC 1.1.1.100). Catalysed by 3-oxoacyl-[acyl-carrier protein] reductase: fabG-1, fabG-2.
8. 3-Hydroxypimeloyl-[acp] methyl ester => Enoylpimeloyl-[acp] methyl ester. 3-Hydroxypimeloyl-[acp] methyl ester <=> Enoylpimeloyl-[acp] methyl ester + H2O (R10121, EC 4.2.1.59). Catalysed by 3-hydroxyacyl-[acyl-carrier-protein] dehydratase: fabZ-2, fabZ-1.
9. Enoylpimeloyl-[acp] methyl ester => Pimeloyl-[acyl-carrier protein] methyl ester. Enoylpimeloyl-[acp] methyl ester + NADPH + H+ <=> Pimeloyl-[acyl-carrier protein] methyl ester + NADP+ (R10122, EC 1.3.1.10). Catalysed by enoyl-[acyl-carrier protein] reductase I: fabI.
10. Pimeloyl-[acyl-carrier protein] methyl ester => Pimeloyl-[acyl-carrier protein]. Pimeloyl-[acyl-carrier protein] methyl ester + H2O <=> Pimeloyl-[acyl-carrier protein] + Methanol (R09725, EC 3.1.1.85). Catalysed by pimeloyl-[acyl-carrier protein] methyl ester esterase: bioH (GSU2628).

Biotin biosynthesis, pimeloyl-ACP/CoA => biotin (module M00123, partly present)
1. Pimeloyl-[acyl-carrier protein] => 8-Amino-7-oxononanoate. Reaction R10124. No gene is listed for this step.
2. New starting compound: Pimeloyl-CoA => 8-Amino-7-oxononanoate. Reaction R03210. No gene is listed for this step.
3. 8-Amino-7-oxononanoate => 7,8-Diaminononanoate. S-Adenosyl-L-methionine + 8-Amino-7-oxononanoate <=> S-Adenosyl-4-methylthio-2-oxobutanoate + 7,8-Diaminononanoate (R03231, EC 2.6.1.62). Catalysed by adenosylmethionine---8-amino-7-oxononanoate aminotransferase: bioA (GSU1582).
4. 7,8-Diaminononanoate => Dethiobiotin. ATP + 7,8-Diaminononanoate + CO2 <=> ADP + Orthophosphate + Dethiobiotin (R03182, EC 6.3.3.3). Catalysed by dethiobiotin synthetase: bioD (GSU1583).
5. Dethiobiotin => Biotin. Dethiobiotin + Sulfur donor + 2 S-Adenosyl-L-methionine + 2 e- + 2 H+ <=> Biotin + 2 L-Methionine + 2 5'-Deoxyadenosine (R01078, EC 2.8.1.6). Catalysed by biotin synthase: bioB (GSU1584).

Further reactions
- 8-Amino-7-(carboxyamino)nonanoate => Dethiobiotin. 8-Amino-7-(carboxyamino)nonanoate + ATP <=> Dethiobiotin + ADP + Orthophosphate (R12934, EC 6.3.3.3). Catalysed by dethiobiotin synthetase: bioD.
- Biotin => Biotinyl-5'-AMP. ATP + Biotin <=> Diphosphate + Biotinyl-5'-AMP (R01074, EC 6.3.4.15). Catalysed by BirA family transcriptional regulator, biotin operon repressor / biotin---[acetyl-CoA-carboxylase] ligase: birA (GSU1935).
- Biotinyl-5'-AMP => Holo-[carboxylase]. Biotinyl-5'-AMP + Apo-[carboxylase] <=> AMP + Holo-[carboxylase] (R05145, EC 6.3.4.15). Catalysed by BirA family transcriptional regulator, biotin operon repressor / biotin---[acetyl-CoA-carboxylase] ligase: birA.

Modules complete in this genome
- Pimeloyl-ACP biosynthesis, BioC-BioH pathway, malonyl-ACP => pimeloyl-ACP (M00572)
